L-leucine biosynthesis in Arenibacter nanhaiticus

Class: Amino-acid biosynthesis. Proteins placed by automatic annotation (unreviewed entries).

Sub-pathway: L-leucine from 3-methyl-2-oxobutanoate
Step 2 of 4: 3-isopropylmalate dehydratase (EC 4.2.1.33). Genes: SAMN04487911_105144 (A0A1M6DUX5), leuC (SAMN04487911_105143, A0A1M6DV58)
  (2R,3S)-3-isopropylmalate = (2S)-2-isopropylmalate [RHEA:32287]
Step 3 of 4: 3-isopropylmalate dehydrogenase (EC 1.1.1.85). Genes: leuB (SAMN04487911_105146, A0A1M6DV69)
  (2R,3S)-3-isopropylmalate + NAD(+) = 4-methyl-2-oxopentanoate + CO2 + NADH [RHEA:32271]
Step 4 of 4: branched-chain-amino-acid transaminase (EC 2.6.1.42). Genes: SAMN04487911_102218 (A0A1M6BIP3)
  L-leucine + 2-oxoglutarate = 4-methyl-2-oxopentanoate + L-glutamate [RHEA:18321]
  L-valine + 2-oxoglutarate = 3-methyl-2-oxobutanoate + L-glutamate [RHEA:24813]
  L-isoleucine + 2-oxoglutarate = (S)-3-methyl-2-oxopentanoate + L-glutamate [RHEA:24801]
